Gluconeogenesis in Sphingomonas turrisvirgatae

Class: Carbohydrate biosynthesis. Proteins placed by automatic annotation (unreviewed entries).

Member: glucose-6-phosphate isomerase (EC 5.3.1.9). Genes: pgi (BFL28_07945, A0A1E3LQH6)
  alpha-D-glucose 6-phosphate = beta-D-fructose 6-phosphate [RHEA:11816]
Member: triose-phosphate isomerase (EC 5.3.1.1). Genes: tpiA (BFL28_06765, A0A1E3LQS7)
  D-glyceraldehyde 3-phosphate = dihydroxyacetone phosphate [RHEA:18585]
Member: phosphoenolpyruvate carboxykinase (ATP) (EC 4.1.1.49). Genes: pckA (BFL28_17255, A0A1E3LUY0)
  oxaloacetate + ATP = phosphoenolpyruvate + ADP + CO2 [RHEA:18617]
